Organism: Catellatospora coxensis. Proteins placed by automatic annotation (unreviewed entries).

Sub-pathway: UDP-alpha-D-glucuronate from UDP-alpha-D-glucose
Step 1 of 1: UDP-glucose 6-dehydrogenase (EC 1.1.1.22). Genes: Cco03nite_12540 (A0A8J3KW86)
  UDP-alpha-D-glucose + 2 NAD(+) + H2O = UDP-alpha-D-glucuronate + 2 NADH + 3 H(+) [RHEA:23596]

Pathway: UDP-alpha-D-glucuronate biosynthesis (nucleotide-sugar biosynthesis) in Catellatospora coxensis.
